Organism: Rodentibacter genomosp. 1. Proteins placed by automatic annotation (unreviewed entries).

Sub-pathway: GMP from guanine
Step 1 of 1: hypoxanthine phosphoribosyltransferase (EC 2.4.2.8); xanthine phosphoribosyltransferase (EC 2.4.2.22). Genes: gpt (BKK54_02530, A0A1V3J7Z5)
  GMP + diphosphate = guanine + 5-phospho-alpha-D-ribose 1-diphosphate [RHEA:25424]
  IMP + diphosphate = hypoxanthine + 5-phospho-alpha-D-ribose 1-diphosphate [RHEA:17973]
  XMP + diphosphate = xanthine + 5-phospho-alpha-D-ribose 1-diphosphate [RHEA:10800]

Pathway: GMP biosynthesis via salvage pathway (purine metabolism) in Rodentibacter genomosp. 1.
